L-methionine biosynthesis via de novo pathway in Extibacter muris

Class: Amino-acid biosynthesis. Proteins placed by automatic annotation (unreviewed entries).

Sub-pathway: L-homoserine from L-aspartate
Step 1 of 3: aspartate kinase (EC 2.7.2.4). Genes: E1963_06015 (A0A4R4FFV2), E1963_00305 (A0A4R4FHR0)
  L-aspartate + ATP = 4-phospho-L-aspartate + ADP [RHEA:23776]
Step 3 of 3: homoserine dehydrogenase (EC 1.1.1.3). Genes: E1963_00295 (A0A4R4FHT6), E1963_01500 (A0A4R4FIS7)
  L-homoserine + NADP(+) = L-aspartate 4-semialdehyde + NADPH + H(+) [RHEA:15761]

Sub-pathway: L-methionine from L-homocysteine (MetH route)
Step 1 of 1: methionine synthase (EC 2.1.1.13). Genes: E1963_03225 (A0A4V2WSU7)
  (6S)-5-methyl-5,6,7,8-tetrahydrofolate + L-homocysteine = (6S)-5,6,7,8-tetrahydrofolate + L-methionine [RHEA:11172]

Sub-pathway: O-acetyl-L-homoserine from L-homoserine
Step 1 of 1: homoserine O-acetyltransferase (EC 2.3.1.31). Genes: metA (E1963_17580, A0A4R4F9U2)
  L-homoserine + acetyl-CoA = O-acetyl-L-homoserine + CoA [RHEA:13701]

Not placed at a step:
Other members. Genes: asd (E1963_06560, A0A4R4FFF9)
